# One carbon pool by folate - Harpia harpyja (harpy eagle)
KEGG pathway hhar00670
Organism: Harpia harpyja (harpy eagle) (Eukaryotes > Animals > Birds > Accipitriformes)
Derived from the reference map by orthology, which does not show that the pathway is active here.
Only part of this genome's gene assignments is listed here.
Class: Metabolism > Metabolism of cofactors and vitamins

C1-unit interconversion, eukaryotes (module M00141, complete in this genome)
(1) Tetrahydrofolate <=> 5,10-Methylenetetrahydrofolate. 5,10-Methylenetetrahydrofolate + Glycine + H2O <=> Tetrahydrofolate + L-Serine (R00945, EC 2.1.2.1). Catalysed by glycine hydroxymethyltransferase: SHMT1 (128134642), SHMT2 (128151994).
(2) 5,10-Methylenetetrahydrofolate <=> 5,10-Methenyltetrahydrofolate. 5,10-Methylenetetrahydrofolate + NADP+ <=> 5,10-Methenyltetrahydrofolate + NADPH (R01220, EC 1.5.1.5). Catalysed by methylenetetrahydrofolate dehydrogenase (NADP+) / methenyltetrahydrofolate cyclohydrolase / formyltetrahydrofolate synthetase: MTHFD1 (128140040). Alternatively: 5,10-Methylenetetrahydrofolate + NAD+ <=> 5,10-Methenyltetrahydrofolate + NADH (R01218, EC 1.5.1.15). Catalysed by methylenetetrahydrofolate dehydrogenase(NAD+) / 5,10-methenyltetrahydrofolate cyclohydrolase: MTHFD2 (128150491), MTHFD2L (128152957).
(3) 5,10-Methenyltetrahydrofolate <=> 10-Formyltetrahydrofolate. 5,10-Methenyltetrahydrofolate + H2O <=> 10-Formyltetrahydrofolate + H+ (R01655, EC 3.5.4.9). Catalysed by methylenetetrahydrofolate dehydrogenase (NADP+) / methenyltetrahydrofolate cyclohydrolase / formyltetrahydrofolate synthetase: MTHFD1; methylenetetrahydrofolate dehydrogenase(NAD+) / 5,10-methenyltetrahydrofolate cyclohydrolase: MTHFD2, MTHFD2L.
(4) 10-Formyltetrahydrofolate <=> Tetrahydrofolate. Tetrahydrofolate + Formate + ATP <=> ADP + Orthophosphate + 10-Formyltetrahydrofolate (R00943, EC 6.3.4.3). Catalysed by methylenetetrahydrofolate dehydrogenase (NADP+) / methenyltetrahydrofolate cyclohydrolase / formyltetrahydrofolate synthetase: MTHFD1; monofunctional C1-tetrahydrofolate synthase, mitochondrial: MTHFD1L (128140612).

Methionine degradation (module M00035, complete in this genome)
(1) L-Methionine => S-Adenosyl-L-methionine. Orthophosphate + Diphosphate + S-Adenosyl-L-methionine <=> ATP + L-Methionine + H2O (R00177, EC 2.5.1.6). Catalysed by S-adenosylmethionine synthetase: MAT2B (128134476), 128136486, MAT1A (128147556), MAT2A (128149937).
(2) S-Adenosyl-L-methionine => S-Adenosyl-L-homocysteine. S-Adenosyl-L-methionine + DNA cytosine <=> S-Adenosyl-L-homocysteine + 5-Methylcytosine in DNA (R04858, EC 2.1.1.37). Catalysed by DNA (cytosine-5)-methyltransferase 1: DNMT1 (128147573); DNA (cytosine-5)-methyltransferase 3: DNMT3A (128151839).
(3) S-Adenosyl-L-homocysteine => L-Homocysteine. S-Adenosyl-L-homocysteine + H2O <=> Adenosine + L-Homocysteine (R00192, EC 3.13.2.1). Catalysed by adenosylhomocysteinase: AHCYL2 (128142656), AHCY (128143206), AHCYL1 (128154317).
(4) L-Serine + L-Homocysteine => L-Cystathionine. L-Serine + L-Homocysteine <=> L-Cystathionine + H2O (R01290, EC 4.2.1.22). Catalysed by cystathionine beta-synthase: 128145141.

Betaine biosynthesis, choline => betaine (module M00555, complete in this genome)
(1) Choline => Betaine aldehyde. Choline + Acceptor <=> Betaine aldehyde + Reduced acceptor (R01025, EC 1.1.99.1). Catalysed by choline dehydrogenase: CHDH (128136481).
(2) Betaine aldehyde => Betaine. Betaine aldehyde + NAD+ + H2O <=> Betaine + NADH + 2 H+ (R02565, EC 1.2.1.8). Catalysed by aldehyde dehydrogenase family 7 member A1: ALDH7A1 (128136378). Alternatively: Betaine aldehyde + NADP+ + H2O <=> Betaine + NADPH + 2 H+ (R02566, EC 1.2.1.8). Catalysed by aldehyde dehydrogenase family 7 member A1: ALDH7A1.

Betaine metabolism, animals, betaine => glycine (module M00974, complete in this genome)
(1) Betaine => N,N-Dimethylglycine. Betaine + L-Homocysteine <=> N,N-Dimethylglycine + L-Methionine (R02821, EC 2.1.1.5). Catalysed by betaine-homocysteine S-methyltransferase: 128136644.
(2) N,N-Dimethylglycine => Sarcosine. N,N-Dimethylglycine + Tetrahydrofolate + Electron-transferring flavoprotein <=> Sarcosine + 5,10-Methylenetetrahydrofolate + Reduced electron-transferring flavoprotein (R01565, EC 1.5.8.4). Catalysed by dimethylglycine dehydrogenase: DMGDH (128136643).
(3) Sarcosine => Glycine. Sarcosine + Tetrahydrofolate + Electron-transferring flavoprotein <=> Glycine + 5,10-Methylenetetrahydrofolate + Reduced electron-transferring flavoprotein (R00611, EC 1.5.8.3). Catalysed by sarcosine dehydrogenase: SARDH (128154650).

Further reactions
* L-Cystathionine => L-Cysteine. L-Cystathionine + H2O <=> L-Cysteine + Ammonia + 2-Oxobutanoate (R01001, EC 4.4.1.1). Catalysed by cystathionine gamma-lyase: CTH (128148211).
* 5-Methyltetrahydrofolate <=> Tetrahydrofolate. 5-Methyltetrahydrofolate + L-Homocysteine <=> Tetrahydrofolate + L-Methionine (R00946, EC 2.1.1.13). Catalysed by 5-methyltetrahydrofolate--homocysteine methyltransferase: MTR (128150093).
* Tetrahydrofolate <=> 5,10-Methylenetetrahydrofolate. [Protein]-S8-aminomethyldihydrolipoyllysine + Tetrahydrofolate <=> Dihydrolipoylprotein + 5,10-Methylenetetrahydrofolate + Ammonia (R04125, EC 2.1.2.10). Catalysed by glycine cleavage system T protein (aminomethyltransferase): AMT (128137518).
* 5,10-Methylenetetrahydrofolate => 5-Methyltetrahydrofolate. 5-Methyltetrahydrofolate + NADP+ <=> 5,10-Methylenetetrahydrofolate + NADPH + H+ (R01224, EC 1.5.1.53). Catalysed by methylenetetrahydrofolate reductase (NADPH): MTHFR (128144633).
* 5,10-Methylenetetrahydrofolate <=> Dihydrofolate. dUMP + 5,10-Methylenetetrahydrofolate <=> Dihydrofolate + dTMP (R02101, EC 2.1.1.45). Catalysed by thymidylate synthase: TYMS (128142190).
* Dihydrofolate <=> Tetrahydrofolate. Tetrahydrofolate + NAD+ <=> Dihydrofolate + NADH + H+ (R00936, EC 1.5.1.3). Catalysed by dihydrofolate reductase: DHFR (128137443).
* Dihydrofolate <=> Tetrahydrofolate. Tetrahydrofolate + NADP+ <=> Dihydrofolate + NADPH + H+ (R00939, EC 1.5.1.3). Catalysed by dihydrofolate reductase: DHFR.
* 5,10-Methenyltetrahydrofolate => Folinic acid. Folinic acid <=> 5,10-Methenyltetrahydrofolate + H2O (R02300, EC 2.1.2.10). Catalysed by glycine cleavage system T protein (aminomethyltransferase): AMT.
* Folinic acid => 5,10-Methenyltetrahydrofolate. ATP + Folinic acid + H+ <=> ADP + Orthophosphate + 5,10-Methenyltetrahydrofolate (R02301, EC 6.3.3.2). Catalysed by 5-formyltetrahydrofolate cyclo-ligase: MTHFS (128150959).
* 5,10-Methenyltetrahydrofolate <=> 5-Formiminotetrahydrofolate. 5-Formiminotetrahydrofolate + H+ <=> 5,10-Methenyltetrahydrofolate + Ammonia (R02302, EC 4.3.1.4). Catalysed by glutamate formiminotransferase / formiminotetrahydrofolate cyclodeaminase: FTCD (128144157).
* 5-Formiminotetrahydrofolate <=> Tetrahydrofolate. 5-Formiminotetrahydrofolate + L-Glutamate <=> Tetrahydrofolate + N-Formimino-L-glutamate (R02287, EC 2.1.2.5). Catalysed by glutamate formiminotransferase / formiminotetrahydrofolate cyclodeaminase: FTCD.
* 5,10-Methenyltetrahydrofolate => Tetrahydrofolate. 5'-Phosphoribosylglycinamide + 5,10-Methenyltetrahydrofolate + H2O <=> 5'-Phosphoribosyl-N-formylglycinamide + Tetrahydrofolate (R04326, EC 2.1.2.2). Catalysed by phosphoribosylamine--glycine ligase / phosphoribosylglycinamide formyltransferase / phosphoribosylformylglycinamidine cyclo-ligase: GART (128144713), 128144715.
* Folinic acid => Tetrahydrofolate. Folinic acid + L-Glutamate <=> Tetrahydrofolate + N-Formyl-L-glutamate (R03189, EC 2.1.2.5). Catalysed by glutamate formiminotransferase / formiminotetrahydrofolate cyclodeaminase: FTCD.
* 10-Formyltetrahydrofolate => Tetrahydrofolate. 10-Formyltetrahydrofolate + NADP+ + H2O <=> Tetrahydrofolate + CO2 + NADPH + H+ (R00941, EC 1.5.1.6). Catalysed by formyltetrahydrofolate dehydrogenase: ALDH1L2 (128143047).
* 10-Formyltetrahydrofolate <=> Tetrahydrofolate. 10-Formyltetrahydrofolate + 5'-Phosphoribosylglycinamide <=> Tetrahydrofolate + 5'-Phosphoribosyl-N-formylglycinamide (R04325, EC 2.1.2.2). Catalysed by phosphoribosylamine--glycine ligase / phosphoribosylglycinamide formyltransferase / phosphoribosylformylglycinamidine cyclo-ligase: GART, 128144715.
* 10-Formyltetrahydrofolate <=> Tetrahydrofolate. 10-Formyltetrahydrofolate + 1-(5'-Phosphoribosyl)-5-amino-4-imidazolecarboxamide <=> Tetrahydrofolate + 1-(5'-Phosphoribosyl)-5-formamido-4-imidazolecarboxamide (R04560, EC 2.1.2.3). Catalysed by phosphoribosylaminoimidazolecarboxamide formyltransferase / IMP cyclohydrolase: ATIC (128143875).
* Glycine + S-Adenosyl-L-methionine => Sarcosine + S-Adenosyl-L-homocysteine. S-Adenosyl-L-methionine + Glycine <=> S-Adenosyl-L-homocysteine + Sarcosine (R00367, EC 2.1.1.20). Catalysed by glycine N-methyltransferase: GNMT (128150516).
* Folate => Tetrahydrofolate. Tetrahydrofolate + 2 NAD+ <=> Folate + 2 NADH + 2 H+ (R00937, EC 1.5.1.3). Catalysed by dihydrofolate reductase: DHFR.
* Folate => Tetrahydrofolate. Tetrahydrofolate + 2 NADP+ <=> Folate + 2 NADPH + 2 H+ (R00940, EC 1.5.1.3). Catalysed by dihydrofolate reductase: DHFR.
* Folate <=> Dihydrofolate. Dihydrofolate + NAD+ <=> Folate + NADH + H+ (R02235, EC 1.5.1.3). Catalysed by dihydrofolate reductase: DHFR.
* Folate <=> Dihydrofolate. Dihydrofolate + NADP+ <=> Folate + NADPH + H+ (R02236, EC 1.5.1.3). Catalysed by dihydrofolate reductase: DHFR.

Other genes on the map
* GLDC (128137731): glycine cleavage system P protein (glycine dehydrogenase) [K00281; EC 1.4.4.2]
* DLD (128142711): dihydrolipoyl dehydrogenase [K00382; EC 1.8.1.4]
* GCSH (128145736): glycine cleavage system H protein [K02437]

Modules complete in this genome
* Methionine degradation (M00035)
* C1-unit interconversion, eukaryotes (M00141)
* Cysteine biosynthesis, homocysteine + serine => cysteine (M00338)
* Betaine biosynthesis, choline => betaine (M00555)
* Glycine cleavage system (M00621)
* Betaine metabolism, animals, betaine => glycine (M00974)
